Cellulose degradation in Fonsecaea multimorphosa CBS 102226

Class: Glycan metabolism. Proteins placed by automatic annotation (unreviewed entries).

Other members. Genes: Z520_04305 (A0A0D2HCN9), Z520_02938 (A0A0D2HHL7), Z520_09022 (A0A0D2ID92), Z520_03205 (A0A0D2IU57)
